# Protein biosynthesis > ribosome biogenesis > small ribosomal subunit (SSU) > SSU proteome > component RPS15a

Organism: Lolium perenne
Source: MapMan bin assignment (PLAZA 5.0)

Genes assigned to this bin (2):
- V3.Lp_chr3_0G9120
- V3.Lp_chr1_0G14998

Identifier: 17.1.3.1.17
Parent bin: Protein biosynthesis > ribosome biogenesis > small ribosomal subunit (SSU) > SSU proteome
